A KEGG organism pathway
Organism: Streptomyces auratus (Prokaryotes > Bacteria > Actinomycetota > Streptomyces)
Derived from the reference map by orthology, which does not show that the pathway is active here.

Genes
  SU9_017355: single-stranded DNA-binding protein [K03111]
  recF (SU9_017200): DNA replication/repair protein RecF [K03629]
  recO (SU9_010470): DNA repair protein RecO [K03584]
  recR (SU9_018400): recombination protein RecR [K06187]
  recA (SU9_025930): recombinase RecA [K03553]
  polA (SU9_007835): DNA polymerase I [K02335; EC 2.7.7.7]
  ruvA (SU9_005300): Holliday junction branch migration protein RuvA [K03550]
  ruvB (SU9_005295): Holliday junction branch migration DNA helicase RuvB [K03551; EC 5.6.2.4]
  ruvC (SU9_005305): crossover junction endodeoxyribonuclease RuvC [K01159; EC 3.1.21.10]
  SU9_025120: DEAD/DEAH box helicase [K03655; EC 5.6.2.4]
  SU9_011670: ATP-dependent RecD-like DNA helicase [K03581; EC 3.1.11.5]
  dnaE (SU9_008205): DNA polymerase III subunit alpha [K02337; EC 2.7.7.7]
  dnaN (SU9_017210): DNA polymerase III subunit beta [K02338; EC 2.7.7.7]
  SU9_018390: DNA polymerase III subunit gamma and tau [K02343; EC 2.7.7.7]
  holA (SU9_010695): DNA polymerase III subunit delta [K02340; EC 2.7.7.7]
  SU9_018710: DNA polymerase III subunit delta' [K02341; EC 2.7.7.7]
  SU9_005390: 3'-5' exonuclease [K02342; EC 2.7.7.7]
  SU9_007170: DEDDh family exonuclease [K02342; EC 2.7.7.7]
  SU9_027430: 3'-5' exonuclease [K02342; EC 2.7.7.7]
  SU9_005085: primosomal protein N' [K04066; EC 5.6.2.4]

The pathway described above: Homologous recombination - Streptomyces auratus
KEGG pathway sauh03440
Class: Genetic Information Processing > Replication and repair
